Galactose metabolism in Kordia algicida OT-1

Class: Carbohydrate metabolism. Proteins placed by automatic annotation (unreviewed entries).

Member: UDP-glucose 4-epimerase (EC 5.1.3.2). Genes: KAOT1_13047 (A9DJN7)
  UDP-alpha-D-glucose = UDP-alpha-D-galactose [RHEA:22168]
